Glutathione metabolism - Xenorhabdus bovienii CS03
KEGG pathway xbv00480
Organism: Xenorhabdus bovienii CS03 (Prokaryotes > Bacteria > Enterobacteria > Xenorhabdus)
The steps and any description are KEGG's general ones. This genome's genes are matched to them by orthology.
Class: Metabolism > Metabolism of other amino acids

[Glutathione biosynthesis, glutamate => glutathione (module M00118, complete in this genome)]
Step 1: L-Glutamate => gamma-L-Glutamyl-L-cysteine. ATP + L-Glutamate + L-Cysteine <=> ADP + Orthophosphate + gamma-L-Glutamyl-L-cysteine (R00894, EC 6.3.2.2). Catalysed by glutamate---cysteine ligase: gshA (XBW1_3643).
Step 2: gamma-L-Glutamyl-L-cysteine => Glutathione. ATP + gamma-L-Glutamyl-L-cysteine + Glycine <=> ADP + Orthophosphate + Glutathione (R00497, EC 6.3.2.3). Catalysed by glutathione synthase: gshB (XBW1_3691).

[Further reactions]
* 5-Oxoproline => L-Glutamate. ATP + 5-Oxoproline + 2 H2O <=> ADP + Orthophosphate + L-Glutamate (R00251, EC 3.5.2.9). Catalysed by 5-oxoprolinase (ATP-hydrolysing) subunit A: XBW1_0448.
* NADPH + Glutathione disulfide => NADP+ + Glutathione. 2 Glutathione + NADP+ <=> Glutathione disulfide + NADPH + H+ (R00115, EC 1.8.1.7). Catalysed by glutathione reductase (NADPH): gor (XBW1_0349).
* Glutathione => Cys-Gly + L-Glutamate. Glutathione + H2O <=> Cys-Gly + L-Glutamate (R00494, EC 3.4.19.13). Catalysed by gamma-glutamyltranspeptidase / glutathione hydrolase: ggt (XBW1_0985).
* Cys-Gly => Glycine + L-Cysteine. Cys-Gly + H2O <=> L-Cysteine + Glycine (R00899, EC 3.4.11.1, 3.4.11.2, 3.4.11.23, 3.4.13.-). Catalysed by leucyl aminopeptidase: pepA (XBW1_4337); aminopeptidase N: pepN (XBW1_3279); dipeptidase D: pepD (XBW1_3657); PepB aminopeptidase: pepB (XBW1_1783).
* Glutathione + L-Amino acid => (5-L-Glutamyl)-L-amino acid + Cys-Gly. Glutathione + L-Amino acid <=> Cys-Gly + (5-L-Glutamyl)-L-amino acid (R01262, EC 2.3.2.2). Catalysed by gamma-glutamyltranspeptidase / glutathione hydrolase: ggt.
* RX + Glutathione => R-S-Glutathione. RX + Glutathione <=> Halide + R-S-Glutathione (R03522, EC 2.5.1.18). Catalysed by glutathione S-transferase: XBW1_1627, gstB (XBW1_2966), yliJ (XBW1_3368).
* R-S-Glutathione => R-S-Cysteinylglycine + L-Glutamate. R-S-Glutathione + H2O <=> R-S-Cysteinylglycine + L-Glutamate (R03916, EC 2.3.2.2). Catalysed by gamma-glutamyltranspeptidase / glutathione hydrolase: ggt.
* R-S-Cysteinylglycine => S-Substituted L-cysteine + Glycine. R-S-Cysteinylglycine + H2O <=> S-Substituted L-cysteine + Glycine (R04951, EC 3.4.11.1, 3.4.11.2, 3.4.11.23, 3.4.13.-). Catalysed by leucyl aminopeptidase: pepA; aminopeptidase N: pepN; dipeptidase D: pepD; PepB aminopeptidase: pepB.
* NADP+ => NADPH. Isocitrate + NADP+ <=> 2-Oxoglutarate + CO2 + NADPH + H+ (R00267, EC 1.1.1.42). Catalysed by isocitrate dehydrogenase: icd (XBW1_2457).
* NADP+ => NADPH. 6-Phospho-D-gluconate + NADP+ <=> D-Ribulose 5-phosphate + CO2 + NADPH + H+ (R01528, EC 1.1.1.44). Catalysed by 6-phosphogluconate dehydrogenase: gnd (XBW1_3381).
* NADP+ => NADPH. beta-D-Glucose 6-phosphate + NADP+ <=> D-Glucono-1,5-lactone 6-phosphate + NADPH + H+ (R02736, EC 1.1.1.363, 1.1.1.49). Catalysed by glucose-6-phosphate 1-dehydrogenase: zwf (XBW1_1954).

[Compounds on the reference map, across all species]
NADPH; NADP+; Acetyl-CoA; L-Glutamate; Glycine; Glutathione; Ascorbate; L-Ornithine; L-Cysteine; Glutathione disulfide; Putrescine; L-Amino acid; Spermidine; gamma-L-Glutamyl-L-cysteine; Spermine; RX; Cys-Gly; Cadaverine; 5-Oxoproline; Trypanothione; R-S-Glutathione; Trypanothione disulfide; Bis-gamma-glutamylcystine; (5-L-Glutamyl)-L-amino acid; Dehydroascorbate; S-Substituted L-cysteine; S-Substituted N-acetyl-L-cysteine; R-S-Cysteinylglycine; Glutathionylspermidine; Glutathionylspermine; Bis(glutathionyl)spermine; Bis(glutathionyl)spermine disulfide; Aminopropylcadaverine; Glutathionylaminopropylcadaverine; Homotrypanothione; Homotrypanothione disulfide; Tryparedoxin; Tryparedoxin disulfide

[Modules complete in this genome]
* Glutathione biosynthesis, glutamate => glutathione (M00118)

[Related pathways]
* Arginine biosynthesis; Alanine, aspartate and glutamate metabolism; Cysteine and methionine metabolism; Taurine and hypotaurine metabolism; Cyanoamino acid metabolism
